A KEGG organism pathway
Organism: Pteropus vampyrus (large flying fox) (Eukaryotes > Animals > Mammals > Chiroptera)
Genes are placed on KEGG's reference pathway by orthology. The organism may not use every step.

Reactions
* Naphthalene => (1S,2R)-Naphthalene 1,2-oxide + (1R,2S)-Naphthalene 1,2-oxide. Naphthalene + NADPH + Oxygen + H+ <=> (1R,2S)-Naphthalene 1,2-oxide + NADP+ + H2O (R07000, EC 1.14.14.1). Catalysed by cytochrome P450 family 1 subfamily A1: 105306836; cytochrome P450 family 1 subfamily A2: 111732470; cytochrome P450 family 2 subfamily F: 105300144; cytochrome P450 family 2 subfamily S1: 105307954.
* (1R,2S)-Naphthalene 1,2-oxide => (1R)-Hydroxy-(2R)-glutathionyl-1,2-dihydronaphthalene. (1R,2S)-Naphthalene 1,2-oxide + Glutathione <=> (1R)-Hydroxy-(2R)-glutathionyl-1,2-dihydronaphthalene (R07002, EC 2.5.1.18). Catalysed by glutathione S-transferase: 105289342, 105289343, 105289344, 105289345, GSTO1 (105294526), 105297172, GSTM4 (105297181), MGST1 (105300631), MGST3 (105301506), MGST2 (105301565), 105304799, 105304800, 105304810; prostaglandin-H2 D-isomerase / glutathione transferase: HPGDS (105289548); glutathione S-transferase kappa 1: GSTK1 (105304117); glutathione S-transferase P: 105306557, 105306558.
* (1R,2S)-Naphthalene 1,2-oxide => 1,2-Dihydronaphthalene-1,2-diol. (1R,2S)-Naphthalene 1,2-oxide + H2O <=> 1,2-Dihydronaphthalene-1,2-diol (R07013, EC 3.3.2.9). Catalysed by microsomal epoxide hydrolase: EPHX1 (105292584).
* 1,2-Dihydronaphthalene-1,2-diol => Naphthalene-1,2-diol. 1,2-Dihydronaphthalene-1,2-diol + NADP+ <=> Naphthalene-1,2-diol + NADPH + H+ (R07015, EC 1.3.1.20). Catalysed by dihydrodiol dehydrogenase / D-xylose 1-dehydrogenase (NADP): DHDH (105301763).
* (1S,2R)-Naphthalene 1,2-oxide => (1R)-Glutathionyl-(2R)-hydroxy-1,2-dihydronaphthalene. (1S,2R)-Naphthalene 1,2-oxide + Glutathione <=> (1R)-Glutathionyl-(2R)-hydroxy-1,2-dihydronaphthalene (R07003, EC 2.5.1.18). Catalysed by glutathione S-transferase: 105289342, 105289343, 105289344, 105289345, GSTO1, 105297172, GSTM4, MGST1, MGST3, MGST2, 105304799, 105304800, 105304810; prostaglandin-H2 D-isomerase / glutathione transferase: HPGDS; glutathione S-transferase kappa 1: GSTK1; glutathione S-transferase P: 105306557, 105306558.
* (1S,2R)-Naphthalene 1,2-oxide => (1S)-Hydroxy-(2S)-glutathionyl-1,2-dihydronaphthalene. (1S,2R)-Naphthalene 1,2-oxide + Glutathione <=> (1S)-Hydroxy-(2S)-glutathionyl-1,2-dihydronaphthalene (R07004, EC 2.5.1.18). Catalysed by glutathione S-transferase: 105289342, 105289343, 105289344, 105289345, GSTO1, 105297172, GSTM4, MGST1, MGST3, MGST2, 105304799, 105304800, 105304810; prostaglandin-H2 D-isomerase / glutathione transferase: HPGDS; glutathione S-transferase kappa 1: GSTK1; glutathione S-transferase P: 105306557, 105306558.
* (1S,2R)-Naphthalene 1,2-oxide => 1,2-Dihydronaphthalene-1,2-diol. (1S,2R)-Naphthalene 1,2-oxide + H2O <=> 1,2-Dihydronaphthalene-1,2-diol (R07014, EC 3.3.2.9). Catalysed by microsomal epoxide hydrolase: EPHX1.
* Naphthalene => (1S,2R)-Naphthalene 1,2-oxide + (1R,2S)-Naphthalene 1,2-oxide. Naphthalene + NADPH + Oxygen + H+ <=> (1S,2R)-Naphthalene 1,2-oxide + NADP+ + H2O (R07001, EC 1.14.14.1). Catalysed by cytochrome P450 family 1 subfamily A1: 105306836; cytochrome P450 family 1 subfamily A2: 111732470; cytochrome P450 family 2 subfamily F: 105300144; cytochrome P450 family 2 subfamily S1: 105307954.
* 1-Nitronaphthalene => 1-Nitronaphthalene-5,6-oxide + 1-Nitronaphthalene-7,8-oxide. 1-Nitronaphthalene + NADPH + Oxygen + H+ <=> 1-Nitronaphthalene-7,8-oxide + NADP+ + H2O (R07021, EC 1.14.14.1). Catalysed by cytochrome P450 family 1 subfamily A1: 105306836; cytochrome P450 family 1 subfamily A2: 111732470.
* 1-Nitronaphthalene-7,8-oxide => 1-Nitro-7-hydroxy-8-glutathionyl-7,8-dihydronaphthalene. 1-Nitronaphthalene-7,8-oxide + Glutathione <=> 1-Nitro-7-hydroxy-8-glutathionyl-7,8-dihydronaphthalene (R07023, EC 2.5.1.18). Catalysed by glutathione S-transferase: 105289342, 105289343, 105289344, 105289345, GSTO1, 105297172, GSTM4, MGST1, MGST3, MGST2, 105304799, 105304800, 105304810; prostaglandin-H2 D-isomerase / glutathione transferase: HPGDS; glutathione S-transferase kappa 1: GSTK1; glutathione S-transferase P: 105306557, 105306558.
* 1-Nitronaphthalene-7,8-oxide => 1-Nitro-7-glutathionyl-8-hydroxy-7,8-dihydronaphthalene. 1-Nitronaphthalene-7,8-oxide + Glutathione <=> 1-Nitro-7-glutathionyl-8-hydroxy-7,8-dihydronaphthalene (R07024, EC 2.5.1.18). Catalysed by glutathione S-transferase: 105289342, 105289343, 105289344, 105289345, GSTO1, 105297172, GSTM4, MGST1, MGST3, MGST2, 105304799, 105304800, 105304810; prostaglandin-H2 D-isomerase / glutathione transferase: HPGDS; glutathione S-transferase kappa 1: GSTK1; glutathione S-transferase P: 105306557, 105306558.
* 1-Nitronaphthalene-5,6-oxide => 1-Nitro-5-hydroxy-6-glutathionyl-5,6-dihydronaphthalene. 1-Nitronaphthalene-5,6-oxide + Glutathione <=> 1-Nitro-5-hydroxy-6-glutathionyl-5,6-dihydronaphthalene (R07025, EC 2.5.1.18). Catalysed by glutathione S-transferase: 105289342, 105289343, 105289344, 105289345, GSTO1, 105297172, GSTM4, MGST1, MGST3, MGST2, 105304799, 105304800, 105304810; prostaglandin-H2 D-isomerase / glutathione transferase: HPGDS; glutathione S-transferase kappa 1: GSTK1; glutathione S-transferase P: 105306557, 105306558.
* 1-Nitronaphthalene-5,6-oxide => 1-Nitro-5-glutathionyl-6-hydroxy-5,6-dihydronaphthalene. 1-Nitronaphthalene-5,6-oxide + Glutathione <=> 1-Nitro-5-glutathionyl-6-hydroxy-5,6-dihydronaphthalene (R07026, EC 2.5.1.18). Catalysed by glutathione S-transferase: 105289342, 105289343, 105289344, 105289345, GSTO1, 105297172, GSTM4, MGST1, MGST3, MGST2, 105304799, 105304800, 105304810; prostaglandin-H2 D-isomerase / glutathione transferase: HPGDS; glutathione S-transferase kappa 1: GSTK1; glutathione S-transferase P: 105306557, 105306558.
* 1-Nitronaphthalene-5,6-oxide => 1-Nitro-5,6-dihydroxy-dihydronaphthalene. 1-Nitronaphthalene-5,6-oxide + H2O <=> 1-Nitro-5,6-dihydroxy-dihydronaphthalene (R07027, EC 3.3.2.9). Catalysed by microsomal epoxide hydrolase: EPHX1.
* 1-Nitronaphthalene => 1-Nitronaphthalene-5,6-oxide + 1-Nitronaphthalene-7,8-oxide. 1-Nitronaphthalene + NADPH + Oxygen + H+ <=> 1-Nitronaphthalene-5,6-oxide + NADP+ + H2O (R07022, EC 1.14.14.1). Catalysed by cytochrome P450 family 1 subfamily A1: 105306836; cytochrome P450 family 1 subfamily A2: 111732470.
* Bromobenzene-3,4-oxide => 3,4-Dihydro-3-hydroxy-4-S-glutathionyl bromobenzene. Bromobenzene-3,4-oxide + Glutathione <=> 3,4-Dihydro-3-hydroxy-4-S-glutathionyl bromobenzene (R07069, EC 2.5.1.18). Catalysed by glutathione S-transferase: 105289342, 105289343, 105289344, 105289345, GSTO1, 105297172, GSTM4, MGST1, MGST3, MGST2, 105304799, 105304800, 105304810; prostaglandin-H2 D-isomerase / glutathione transferase: HPGDS; glutathione S-transferase kappa 1: GSTK1; glutathione S-transferase P: 105306557, 105306558.
* Bromobenzene-3,4-oxide => Bromobenzene-3,4-dihydrodiol. Bromobenzene-3,4-oxide + H2O <=> Bromobenzene-3,4-dihydrodiol (R07071, EC 3.3.2.9). Catalysed by microsomal epoxide hydrolase: EPHX1.
* Bromobenzene-2,3-oxide => 2,3-Dihydro-2-S-glutathionyl-3-hydroxy bromobenzene. Bromobenzene-2,3-oxide + Glutathione <=> 2,3-Dihydro-2-S-glutathionyl-3-hydroxy bromobenzene (R07070, EC 2.5.1.18). Catalysed by glutathione S-transferase: 105289342, 105289343, 105289344, 105289345, GSTO1, 105297172, GSTM4, MGST1, MGST3, MGST2, 105304799, 105304800, 105304810; prostaglandin-H2 D-isomerase / glutathione transferase: HPGDS; glutathione S-transferase kappa 1: GSTK1; glutathione S-transferase P: 105306557, 105306558.
* Bromobenzene-2,3-oxide => Bromobenzene-2,3-dihydrodiol. Bromobenzene-2,3-oxide + H2O <=> Bromobenzene-2,3-dihydrodiol (R07072, EC 3.3.2.9). Catalysed by microsomal epoxide hydrolase: EPHX1.
* Benzo[a]pyrene => Benzo[a]pyrene-4,5-oxide + Benzo[a]pyrene-9,10-oxide + Benzo[a]pyrene-7,8-oxide. Benzo[a]pyrene + NADPH + Oxygen + H+ <=> Benzo[a]pyrene-9,10-oxide + NADP+ + H2O (R07079, EC 1.14.14.1). Catalysed by cytochrome P450 family 1 subfamily A1: 105306836; cytochrome P450 family 1 subfamily B1: 105292959.
* Benzo[a]pyrene-7,8-oxide => Benzo[a]pyrene-7,8-dihydrodiol. Benzo[a]pyrene-7,8-oxide + H2O <=> Benzo[a]pyrene-7,8-dihydrodiol (R07082, EC 3.3.2.9). Catalysed by microsomal epoxide hydrolase: EPHX1.
* Benzo[a]pyrene-7,8-dihydrodiol => 7,8-Dihydro-7-hydroxy-8-S-glutathionyl-benzo[a]pyrene. Benzo[a]pyrene-7,8-dihydrodiol + Glutathione <=> 7,8-Dihydro-7-hydroxy-8-S-glutathionyl-benzo[a]pyrene + H2O (R07084, EC 2.5.1.18). Catalysed by glutathione S-transferase: 105289342, 105289343, 105289344, 105289345, GSTO1, 105297172, GSTM4, MGST1, MGST3, MGST2, 105304799, 105304800, 105304810; prostaglandin-H2 D-isomerase / glutathione transferase: HPGDS; glutathione S-transferase kappa 1: GSTK1; glutathione S-transferase P: 105306557, 105306558.
* Benzo[a]pyrene-7,8-dihydrodiol => Benzo[a]pyrene-7,8-dihydrodiol-9,10-oxide. Benzo[a]pyrene-7,8-dihydrodiol + NADPH + Oxygen + H+ <=> Benzo[a]pyrene-7,8-dihydrodiol-9,10-oxide + NADP+ + H2O (R07085, EC 1.14.14.1). Catalysed by cytochrome P450 family 1 subfamily A1: 105306836; cytochrome P450 family 1 subfamily B1: 105292959.
* 9-Hydroxybenzo[a]pyrene => 9-Hydroxybenzo[a]pyrene-4,5-oxide. 9-Hydroxybenzo[a]pyrene + NADPH + Oxygen + H+ <=> 9-Hydroxybenzo[a]pyrene-4,5-oxide + NADP+ + H2O (R07087, EC 1.14.14.1). Catalysed by cytochrome P450 family 1 subfamily A1: 105306836; cytochrome P450 family 1 subfamily B1: 105292959.
* Benzo[a]pyrene-4,5-oxide => 4,5-Dihydro-4-hydroxy-5-S-glutathionyl-benzo[a]pyrene. Benzo[a]pyrene-4,5-oxide + Glutathione <=> 4,5-Dihydro-4-hydroxy-5-S-glutathionyl-benzo[a]pyrene (R07083, EC 2.5.1.18). Catalysed by glutathione S-transferase: 105289342, 105289343, 105289344, 105289345, GSTO1, 105297172, GSTM4, MGST1, MGST3, MGST2, 105304799, 105304800, 105304810; prostaglandin-H2 D-isomerase / glutathione transferase: HPGDS; glutathione S-transferase kappa 1: GSTK1; glutathione S-transferase P: 105306557, 105306558.
* Benzo[a]pyrene => Benzo[a]pyrene-4,5-oxide + Benzo[a]pyrene-9,10-oxide + Benzo[a]pyrene-7,8-oxide. Benzo[a]pyrene + NADPH + Oxygen + H+ <=> Benzo[a]pyrene-7,8-oxide + NADP+ + H2O (R07080, EC 1.14.14.1). Catalysed by cytochrome P450 family 1 subfamily A1: 105306836; cytochrome P450 family 1 subfamily B1: 105292959.
* Benzo[a]pyrene => Benzo[a]pyrene-4,5-oxide + Benzo[a]pyrene-9,10-oxide + Benzo[a]pyrene-7,8-oxide. Benzo[a]pyrene + NADPH + Oxygen + H+ <=> Benzo[a]pyrene-4,5-oxide + NADP+ + H2O (R07081, EC 1.14.14.1). Catalysed by cytochrome P450 family 1 subfamily A1: 105306836; cytochrome P450 family 1 subfamily B1: 105292959.
* 2,2-Dichloroacetaldehyde => S-(2,2-Dichloro-1-hydroxy)ethyl glutathione. 2,2-Dichloroacetaldehyde + Glutathione <=> S-(2,2-Dichloro-1-hydroxy)ethyl glutathione (R07091, EC 2.5.1.18). Catalysed by glutathione S-transferase: 105289342, 105289343, 105289344, 105289345, GSTO1, 105297172, GSTM4, MGST1, MGST3, MGST2, 105304799, 105304800, 105304810; prostaglandin-H2 D-isomerase / glutathione transferase: HPGDS; glutathione S-transferase kappa 1: GSTK1; glutathione S-transferase P: 105306557, 105306558.
* 1,1-Dichloroethylene epoxide => 2-(S-Glutathionyl)acetyl chloride. 1,1-Dichloroethylene epoxide + Glutathione <=> 2-(S-Glutathionyl)acetyl chloride + Hydrochloric acid (R07092, EC 2.5.1.18). Catalysed by glutathione S-transferase: 105289342, 105289343, 105289344, 105289345, GSTO1, 105297172, GSTM4, MGST1, MGST3, MGST2, 105304799, 105304800, 105304810; prostaglandin-H2 D-isomerase / glutathione transferase: HPGDS; glutathione S-transferase kappa 1: GSTK1; glutathione S-transferase P: 105306557, 105306558.
* 2-(S-Glutathionyl)acetyl chloride => 2-(S-Glutathionyl)acetyl glutathione. 2-(S-Glutathionyl)acetyl chloride + Glutathione <=> 2-(S-Glutathionyl)acetyl glutathione + Hydrochloric acid (R07094, EC 2.5.1.18). Catalysed by glutathione S-transferase: 105289342, 105289343, 105289344, 105289345, GSTO1, 105297172, GSTM4, MGST1, MGST3, MGST2, 105304799, 105304800, 105304810; prostaglandin-H2 D-isomerase / glutathione transferase: HPGDS; glutathione S-transferase kappa 1: GSTK1; glutathione S-transferase P: 105306557, 105306558.
* Chloroacetyl chloride => S-(2-Chloroacetyl)glutathione. Chloroacetyl chloride + Glutathione <=> S-(2-Chloroacetyl)glutathione + Hydrochloric acid (R07093, EC 2.5.1.18). Catalysed by glutathione S-transferase: 105289342, 105289343, 105289344, 105289345, GSTO1, 105297172, GSTM4, MGST1, MGST3, MGST2, 105304799, 105304800, 105304810; prostaglandin-H2 D-isomerase / glutathione transferase: HPGDS; glutathione S-transferase kappa 1: GSTK1; glutathione S-transferase P: 105306557, 105306558.
* Trichloroethene => TCE epoxide. Trichloroethene + NADPH + Oxygen + H+ <=> TCE epoxide + NADP+ + H2O (R07098, EC 1.14.14.1). Catalysed by cytochrome P450 family 1 subfamily A1: 105306836; cytochrome P450 family 1 subfamily A2: 111732470.
* Trichloroethene <=> Chloral. Trichloroethene + NADPH + Oxygen + H+ <=> Chloral + NADP+ + H2O (R07099, EC 1.14.14.1). Catalysed by cytochrome P450 family 1 subfamily A1: 105306836; cytochrome P450 family 1 subfamily A2: 111732470.
* Chloral hydrate => Trichloroacetate. Chloral hydrate + NAD+ <=> Trichloroacetate + NADH + H+ (R07104, EC 1.2.1.5). Catalysed by aldehyde dehydrogenase (NAD(P)+): ALDH3A1 (105291309), ALDH3B2 (105306574).
* Chloral hydrate => Trichloroethanol. Chloral hydrate + NADH + H+ <=> Trichloroethanol + NAD+ + H2O (R07105, EC 1.1.1.1). Catalysed by S-(hydroxymethyl)glutathione dehydrogenase / alcohol dehydrogenase: ADH5 (105289535); alcohol dehydrogenase 1/7: ADH7 (105309950); alcohol dehydrogenase 4: ADH4 (105289534).
* Trichloroethanol <=> Trichloroethanol glucuronide. Trichloroethanol + UDP-glucuronate <=> Trichloroethanol glucuronide + UDP (R07106, EC 2.4.1.17). Catalysed by glucuronosyltransferase: 105292447, 105292448, 105292449, 105311385, 105311387, 105311460, 105311695.
* Trichloroethene => S-(1,2-Dichlorovinyl)glutathione. Trichloroethene + Glutathione <=> S-(1,2-Dichlorovinyl)glutathione + Hydrochloric acid (R07100, EC 2.5.1.18). Catalysed by glutathione S-transferase: 105289342, 105289343, 105289344, 105289345, GSTO1, 105297172, GSTM4, MGST1, MGST3, MGST2, 105304799, 105304800, 105304810; prostaglandin-H2 D-isomerase / glutathione transferase: HPGDS; glutathione S-transferase kappa 1: GSTK1; glutathione S-transferase P: 105306557, 105306558.
* 2-Bromoacetaldehyde => S-(Formylmethyl)glutathione. 2-Bromoacetaldehyde + Glutathione <=> S-(Formylmethyl)glutathione + Hydrobromic acid (R07116, EC 2.5.1.18). Catalysed by glutathione S-transferase: 105289342, 105289343, 105289344, 105289345, GSTO1, 105297172, GSTM4, MGST1, MGST3, MGST2, 105304799, 105304800, 105304810; prostaglandin-H2 D-isomerase / glutathione transferase: HPGDS; glutathione S-transferase kappa 1: GSTK1; glutathione S-transferase P: 105306557, 105306558.
* 1,2-Dibromoethane => Glutathione episulfonium ion. 1,2-Dibromoethane + Glutathione + H+ <=> Glutathione episulfonium ion + 2 Hydrobromic acid (R07113, EC 2.5.1.18). Catalysed by glutathione S-transferase: 105289342, 105289343, 105289344, 105289345, GSTO1, 105297172, GSTM4, MGST1, MGST3, MGST2, 105304799, 105304800, 105304810; prostaglandin-H2 D-isomerase / glutathione transferase: HPGDS; glutathione S-transferase kappa 1: GSTK1; glutathione S-transferase P: 105306557, 105306558.
* Aflatoxin B1 => Aflatoxin M1. Aflatoxin B1 + Oxygen + NADPH + H+ <=> Aflatoxin M1 + H2O + NADP+ (R09405, EC 1.14.14.1). Catalysed by cytochrome P450 family 1 subfamily A2: 111732470.
* Aflatoxin B1 => Aflatoxin B1-endo-8,9-epoxide. Aflatoxin B1 + Oxygen + NADPH + H+ <=> Aflatoxin B1-endo-8,9-epoxide + H2O + NADP+ (R09407, EC 1.14.14.1). Catalysed by cytochrome P450 family 1 subfamily A2: 111732470.
* Aflatoxin B1 => Aflatoxin B1-exo-8,9-epoxide. Aflatoxin B1 + Oxygen + NADPH + H+ <=> Aflatoxin B1-exo-8,9-epoxide + H2O + NADP+ (R09408, EC 1.14.14.1). Catalysed by cytochrome P450 family 1 subfamily A2: 111732470.
* Aflatoxin B1-exo-8,9-epoxide => Aflatoxin B1exo-8,9-epoxide-GSH. Aflatoxin B1-exo-8,9-epoxide + Glutathione <=> Aflatoxin B1exo-8,9-epoxide-GSH (R09409, EC 2.5.1.18). Catalysed by glutathione S-transferase: 105289342, 105289343, 105289344, 105289345, GSTO1, 105297172, GSTM4, MGST1, MGST3, MGST2, 105304799, 105304800, 105304810; prostaglandin-H2 D-isomerase / glutathione transferase: HPGDS; glutathione S-transferase kappa 1: GSTK1; glutathione S-transferase P: 105306557, 105306558.
* Aflatoxin B1-exo-8,9-epoxide => Aflatoxin B1 diol. Aflatoxin B1-exo-8,9-epoxide + H2O <=> Aflatoxin B1 diol (R09410, EC 3.3.2.9). Catalysed by microsomal epoxide hydrolase: EPHX1.
* Aflatoxin B1 dialdehyde <=> 1,2,3,4-Tetrahydro-alpha,7-dihydroxy-beta-(hydroxymethyl)-9-methoxy-3,4-dioxocyclopenta[c][1]benzopyran-6-propanal (R09412). Catalysed by aflatoxin B1 aldehyde reductase: 105311160.
* 1,2,3,4-Tetrahydro-alpha,7-dihydroxy-beta-(hydroxymethyl)-9-methoxy-3,4-dioxocyclopenta[c][1]benzopyran-6-propanal <=> 6-[2,3-Dihydroxy-1-(hydroxymethyl)propyl]-1,2-dihydro-7-hydroxy-9-methoxy-cyclopenta[c][1]benzopyran-3,4-dione (R09414). Catalysed by aflatoxin B1 aldehyde reductase: 105311160.
* Aflatoxin B1 dialdehyde <=> alpha-(1,2-Dihydroxyethyl)-1,2,3,4-tetrahydro-7-hydroxy-9-methoxy-3,4-dioxocyclopenta[c][1]benzopyran-6-acetaldehyde (R09413). Catalysed by aflatoxin B1 aldehyde reductase: 105311160.
* alpha-(1,2-Dihydroxyethyl)-1,2,3,4-tetrahydro-7-hydroxy-9-methoxy-3,4-dioxocyclopenta[c][1]benzopyran-6-acetaldehyde <=> 6-[2,3-Dihydroxy-1-(hydroxymethyl)propyl]-1,2-dihydro-7-hydroxy-9-methoxy-cyclopenta[c][1]benzopyran-3,4-dione (R09415). Catalysed by aflatoxin B1 aldehyde reductase: 105311160.
* 7,12-Dimethylbenz[a]anthracene => 1a,11b-Dihydro-4,9-dimethylbenz[a]anthra[3,4-b]oxirene. 7,12-Dimethylbenz[a]anthracene + Oxygen + NADPH + H+ <=> 1a,11b-Dihydro-4,9-dimethylbenz[a]anthra[3,4-b]oxirene + H2O + NADP+ (R09416, EC 1.14.14.1). Catalysed by cytochrome P450 family 1 subfamily B1: 105292959.
* 1a,11b-Dihydro-4,9-dimethylbenz[a]anthra[3,4-b]oxirene => trans-3,4-Dihydro-3,4-dihydroxy-7,12-dimethylbenz[a]anthracene. 1a,11b-Dihydro-4,9-dimethylbenz[a]anthra[3,4-b]oxirene + H2O <=> trans-3,4-Dihydro-3,4-dihydroxy-7,12-dimethylbenz[a]anthracene (R09417, EC 3.3.2.9). Catalysed by microsomal epoxide hydrolase: EPHX1.
* trans-3,4-Dihydro-3,4-dihydroxy-7,12-dimethylbenz[a]anthracene => (1aalpha,2beta,3alpha,11calpha)-1a,2,3,11c-Tetrahydro-6,11-dimethylbenzo[6,7]phenanthro[3,4-b]oxirene-2,3-diol. trans-3,4-Dihydro-3,4-dihydroxy-7,12-dimethylbenz[a]anthracene + Oxygen + NADPH + H+ <=> (1aalpha,2beta,3alpha,11calpha)-1a,2,3,11c-Tetrahydro-6,11-dimethylbenzo[6,7]phenanthro[3,4-b]oxirene-2,3-diol + H2O + NADP+ (R09418, EC 1.14.14.1). Catalysed by cytochrome P450 family 1 subfamily A1: 105306836; cytochrome P450 family 1 subfamily B1: 105292959.
* 4-(N-Nitrosomethylamino)-1-(3-pyridyl)-1-butanone => 4-(Methylnitrosamino)-1-(3-pyridyl)-1-butanol. 4-(N-Nitrosomethylamino)-1-(3-pyridyl)-1-butanone + NADPH + H+ <=> 4-(Methylnitrosamino)-1-(3-pyridyl)-1-butanol + NADP+ (R09420, EC 1.1.1.146, 1.1.1.184). Catalysed by carbonyl reductase 1: 105295827; carbonyl reductase 3: 105295826; corticosteroid 11-beta-dehydrogenase isozyme 1: HSD11B1 (105300302), HSD11B1L (105301066).
* Links 4-(Methylnitrosamino)-1-(3-pyridyl)-1-butanol and 4-(Methylnitrosamino)-1-(3-pyridyl)-1-butanol glucuronide. 4-(Methylnitrosamino)-1-(3-pyridyl)-1-butanol + UDP-glucuronate <=> 4-(Methylnitrosamino)-1-(3-pyridyl)-1-butanol glucuronide + UDP (R09426, EC 2.4.1.17). Catalysed by glucuronosyltransferase: 105292447, 105292448, 105292449, 105311385, 105311387, 105311460, 105311695.
* Links 4-(Methylnitrosamino)-1-(3-pyridyl)-1-butanol and NNAL-N-glucuronide. 4-(Methylnitrosamino)-1-(3-pyridyl)-1-butanol + UDP-glucuronate <=> NNAL-N-glucuronide + UDP (R09427, EC 2.4.1.17). Catalysed by glucuronosyltransferase: 105292447, 105292448, 105292449, 105311385, 105311387, 105311460, 105311695.
* 4-(N-Nitrosomethylamino)-1-(3-pyridyl)-1-butanone => 4-Hydroxy-4-(methylnitrosoamino)-1-(3-pyridinyl)-1-butanone. 4-(N-Nitrosomethylamino)-1-(3-pyridyl)-1-butanone + Oxygen + NADPH + H+ <=> 4-Hydroxy-4-(methylnitrosoamino)-1-(3-pyridinyl)-1-butanone + H2O + NADP+ (R09423, EC 1.14.14.1). Catalysed by cytochrome P450 family 1 subfamily A1: 105306836.
* 7-Hydroxymethyl-12-methylbenz[a]anthracene => 7-Hydroxymethyl-12-methylbenz[a]anthracene sulfate. 7-Hydroxymethyl-12-methylbenz[a]anthracene + 3'-Phosphoadenylyl sulfate <=> 7-Hydroxymethyl-12-methylbenz[a]anthracene sulfate + Adenosine 3',5'-bisphosphate (R09444, EC 2.8.2.14). Catalysed by bile-salt sulfotransferase: SULT2A1 (105304188).
* 7,12-Dimethylbenz[a]anthracene => 7,12-Dimethylbenz[a]anthracene 5,6-oxide. 7,12-Dimethylbenz[a]anthracene + Oxygen + NADPH + H+ <=> 7,12-Dimethylbenz[a]anthracene 5,6-oxide + H2O + NADP+ (R09442, EC 1.14.14.1). Catalysed by cytochrome P450 family 1 subfamily A1: 105306836; cytochrome P450 family 1 subfamily B1: 105292959.
* 7,12-Dimethylbenz[a]anthracene 5,6-oxide => trans-5,6-Dihydro-5,6-dihydroxy-7,12-dimethylbenz[a]anthracene. 7,12-Dimethylbenz[a]anthracene 5,6-oxide + H2O <=> trans-5,6-Dihydro-5,6-dihydroxy-7,12-dimethylbenz[a]anthracene (R09443, EC 3.3.2.9). Catalysed by microsomal epoxide hydrolase: EPHX1.

Compounds on the reference map, across all species
Nicotine; Naphthalene; 1,4-Naphthoquinone; Naphthalene-1,2-diol; 1,2-Dihydronaphthalene-1,2-diol; Chloroacetic acid; Trichloroethene; Aflatoxin B1; Chloral hydrate; Trichloroethanol; Benzo[a]pyrene; Bromobenzene; 1,2-Dibromoethane; TCE epoxide; Dichloroacetate; Trichloroacetate; Aflatoxin B1exo-8,9-epoxide-GSH; 2-Naphthol; 1-Naphthol; 1,1-Dichloroethylene; 1-Nitronaphthalene; 4-Bromophenol; 9-Hydroxybenzo[a]pyrene; 1,2-Naphthoquinone; 1,2-Dihydroxy-3,4-epoxy-1,2,3,4-tetrahydronaphthalene; 1,4-Dihydroxynaphthalene; (1R,2S)-Naphthalene 1,2-oxide; (1S,2R)-Naphthalene 1,2-oxide; 1-Nitrosonaphthalene; N-Hydroxy-1-aminonaphthalene; 1-Naphthylamine; (1R)-Hydroxy-(2R)-glutathionyl-1,2-dihydronaphthalene; (1S)-Hydroxy-(2S)-glutathionyl-1,2-dihydronaphthalene; (1R)-Glutathionyl-(2R)-hydroxy-1,2-dihydronaphthalene; (1R)-Hydroxy-(2R)-N-acetyl-L-cysteinyl-1,2-dihydronaphthalene; (1R)-N-Acetyl-L-cysteinyl-(2R)-hydroxy-1,2-dihydronaphthalene; (1S)-Hydroxy-(2S)-N-acetyl-L-cysteinyl-1,2-dihydronaphthalene; (1R,2R)-3-[(1,2-Dihydro-2-hydroxy-1-naphthalenyl)thio]-2-oxopropanoic acid; 1-Nitronaphthalene-5,6-oxide; 1-Nitro-5,6-dihydroxy-dihydronaphthalene; 1-Nitronaphthalene-7,8-oxide; 1-Nitro-7-hydroxy-8-glutathionyl-7,8-dihydronaphthalene; 1-Nitro-7-glutathionyl-8-hydroxy-7,8-dihydronaphthalene; 1-Nitro-5-hydroxy-6-glutathionyl-5,6-dihydronaphthalene; 1-Nitro-5-glutathionyl-6-hydroxy-5,6-dihydronaphthalene; Bromobenzene-3,4-oxide; Bromobenzene-2,3-oxide; 2-Bromophenol; Bromobenzene-2,3-dihydrodiol; 4-Bromocatechol; Bromobenzene-3,4-dihydrodiol; 4-Bromophenol-2,3-epoxide; 4-Bromo-3,5-cyclohexadiene-1,2-dione; 3,4-Dihydro-3-hydroxy-4-S-glutathionyl bromobenzene; 2,3-Dihydro-2-S-glutathionyl-3-hydroxy bromobenzene; Benzo[a]pyrene-9,10-oxide; Benzo[a]pyrene-7,8-oxide; Benzo[a]pyrene-4,5-oxide; Benzo[a]pyrene-7,8-dihydrodiol; Benzo[a]pyrene-7,8-dihydrodiol-9,10-oxide; 9-Hydroxybenzo[a]pyrene-4,5-oxide; 4,5-Dihydro-4-hydroxy-5-S-glutathionyl-benzo[a]pyrene; 7,8-Dihydro-7-hydroxy-8-S-glutathionyl-benzo[a]pyrene; 1,1-Dichloroethylene epoxide; 2,2-Dichloroacetaldehyde; Chloroacetyl chloride; 2,2-Dichloro-1,1-ethanediol; S-(2,2-Dichloro-1-hydroxy)ethyl glutathione; 2-S-Glutathionyl acetate; 2-(S-Glutathionyl)acetyl glutathione; S-(2-Chloroacetyl)glutathione; 2-(S-Glutathionyl)acetyl chloride; Chloral; Dichloroacetyl chloride; S-(1,2-Dichlorovinyl)glutathione; Trichloroethanol glucuronide; 2-Bromoacetaldehyde; S-(Formylmethyl)glutathione; Thiodiacetic acid; Thiodiacetic acid sulfoxide; Glutathione episulfonium ion; S-(2-Hydroxyethyl)glutathione; S-(2-Hydroxyethyl)-N-acetyl-L-cysteine; S-[2-(N7-Guanyl)ethyl]-N-acetyl-L-cysteine; 4-(N-Nitrosomethylamino)-1-(3-pyridyl)-1-butanone; Aflatoxin M1; 7,12-Dimethylbenz[a]anthracene; 1a,11b-Dihydro-4,9-dimethylbenz[a]anthra[3,4-b]oxirene; trans-3,4-Dihydro-3,4-dihydroxy-7,12-dimethylbenz[a]anthracene; (1aalpha,2beta,3alpha,11calpha)-1a,2,3,11c-Tetrahydro-6,11-dimethylbenzo[6,7]phenanthro[3,4-b]oxirene-2,3-diol; 7-Hydroxymethyl-12-methylbenz[a]anthracene; 7-Hydroxymethyl-12-methylbenz[a]anthracene sulfate; 4-[(Hydroxymethyl)nitrosoamino]-1-(3-pyridinyl)-1-butanone; 4-(Nitrosoamino)-1-(3-pyridinyl)-1-butanone; 4-Hydroxy-1-(3-pyridinyl)-1-butanone; 4-Hydroxy-4-(methylnitrosoamino)-1-(3-pyridinyl)-1-butanone; 4-Oxo-1-(3-pyridyl)-1-butanone; N-Nitrosomethanamine; 3-Succinoylpyridine; 4-(Methylnitrosamino)-1-(3-pyridyl)-1-butanol; 1-(Methylnitrosoamino)-4-(3-pyridinyl)-1,4-butanediol; 5-(3-Pyridyl)-2-hydroxytetrahydrofuran; gamma-Hydroxy-3-pyridinebutanoate; alpha-[3-[(Hydroxymethyl)nitrosoamino]propyl]-3-pyridinemethanol; alpha-[3-(Nitrosoamino)propyl]-3-pyridinemethanol; 1-(3-Pyridinyl)-1,4-butanediol; Aflatoxin Q1; Aflatoxin B1-exo-8,9-epoxide; Aflatoxin B1 diol; Aflatoxin B1 dialdehyde; 6-[2,3-Dihydroxy-1-(hydroxymethyl)propyl]-1,2-dihydro-7-hydroxy-9-methoxy-cyclopenta[c][1]benzopyran-3,4-dione; 1,2,3,4-Tetrahydro-alpha,7-dihydroxy-beta-(hydroxymethyl)-9-methoxy-3,4-dioxocyclopenta[c][1]benzopyran-6-propanal; alpha-(1,2-Dihydroxyethyl)-1,2,3,4-tetrahydro-7-hydroxy-9-methoxy-3,4-dioxocyclopenta[c][1]benzopyran-6-acetaldehyde; Aflatoxin-M1-8,9-epoxide; Aflatoxin B1-endo-8,9-epoxide; 4-(Methylnitrosamino)-1-(1-oxido-3-pyridinyl)-1-butanone; 4-(Methylnitrosamino)-1-(3-pyridyl-N-oxide)-1-butanol; 7,12-Dimethylbenz[a]anthracene 5,6-oxide; 4-(Methylnitrosamino)-1-(3-pyridyl)-1-butanol glucuronide; NNAL-N-glucuronide; trans-5,6-Dihydro-5,6-dihydroxy-7,12-dimethylbenz[a]anthracene

This pathway is Metabolism of xenobiotics by cytochrome P450 - Pteropus vampyrus (large flying fox).
KEGG pathway pvp00980
Class: Metabolism > Xenobiotics biodegradation and metabolism
